AMP biosynthesis via de novo pathway in Bacillus aerolatus

Class: Purine metabolism. Proteins placed by automatic annotation (unreviewed entries).

Sub-pathway: AMP from IMP
Step 1 of 2: adenylosuccinate synthase (EC 6.3.4.4). Genes: purA (F9802_07665, A0A6I1FHC2)
  IMP + L-aspartate + GTP = N(6)-(1,2-dicarboxyethyl)-AMP + GDP + phosphate + 2 H(+) [RHEA:15753]
Step 2 of 2: adenylosuccinate lyase (EC 4.3.2.2). Genes: purB (F9802_14140, A0A6I1FHV0)
  (2S)-2-[5-amino-1-(5-phospho-beta-D-ribosyl)imidazole-4-carboxamido]succinate = 5-amino-1-(5-phospho-beta-D-ribosyl)imidazole-4-carboxamide + fumarate [RHEA:23920]
  N(6)-(1,2-dicarboxyethyl)-AMP = fumarate + AMP [RHEA:16853]
